L-asparagine biosynthesis in Anopheles maculatus

Class: Amino-acid biosynthesis. Proteins placed by automatic annotation (unreviewed entries).

Sub-pathway: L-asparagine from L-aspartate (L-Gln route)
Step 1 of 1: asparagine synthase (glutamine-hydrolyzing) (EC 6.3.5.4). Genes: AMAM016989 (A0A182T096)
  L-aspartate + L-glutamine + ATP + H2O = L-asparagine + L-glutamate + AMP + diphosphate + H(+) [RHEA:12228]
